A KEGG organism pathway
Organism: Metallumcola ferriviriculae (Prokaryotes > Bacteria > Clostridia > Metallumcola)
Projected from a reference pathway through KEGG orthologs, so not all of it need apply to this organism.
Only part of this genome's gene assignments is listed here.

[Reactions]
* 4-Hydroxy-2-oxopentanoate => Acetaldehyde. Acetaldehyde + Pyruvate <=> 4-Hydroxy-2-oxopentanoate (R00750, EC 4.1.3.39). Catalysed by 4-hydroxy 2-oxovalerate aldolase: dmpG (MFMK1_001329).
* (3S)-3-Hydroxyadipyl-CoA => 3-Oxoadipyl-CoA. (3S)-3-Hydroxyadipyl-CoA + NAD+ <=> 3-Oxoadipyl-CoA + NADH + H+ (R06941, EC 1.1.1.157). Catalysed by 3-hydroxybutyryl-CoA dehydrogenase: MFMK1_002128.
* Phenylacetyl-CoA => Phenylacetic acid. Phenylacetyl-CoA + H2O <=> Phenylacetic acid + CoA (R09840, EC 3.1.2.-). Catalysed by acyl-CoA thioesterase: paaI (MFMK1_000996).
* Phenylpyruvate <=> L-Phenylalanine. L-Phenylalanine + 2-Oxoglutarate <=> Phenylpyruvate + L-Glutamate (R00694, EC 2.6.1.9). Catalysed by histidinol-phosphate aminotransferase: hisC (MFMK1_001001).

This pathway is Phenylalanine metabolism - Metallumcola ferriviriculae.
KEGG pathway dbc00360
Class: Metabolism > Amino acid metabolism
